A KEGG organism pathway
Organism: Caulobacter mirabilis (Prokaryotes > Bacteria > Alphaproteobacteria > Caulobacter)
Derived from the reference map by orthology, which does not show that the pathway is active here.

Genes:
- CSW64_16295: N-acetyl-beta-hexosaminidase [K12373; EC 3.2.1.52]
- CSW64_17900: beta-hexosaminidase [K12373; EC 3.2.1.52]
- CSW64_02240: alpha-L-fucosidase [K01206; EC 3.2.1.51]

This pathway is Other glycan degradation - Caulobacter mirabilis.
KEGG pathway cmb00511
Class: Metabolism > Glycan biosynthesis and metabolism
